Pathway: Aminoacyl-tRNA biosynthesis - Pendulispora brunnea
KEGG pathway pbru00970
Organism: Pendulispora brunnea (Prokaryotes > Bacteria > Myxococcota > Pendulispora)
Genes are placed on KEGG's reference pathway by orthology. The organism may not use every step.
Only part of this genome's gene assignments is listed here.
Class: Genetic Information Processing > Translation

Reactions
L-Tyrosine => L-Tyrosyl-tRNA(Tyr). ATP + L-Tyrosine + tRNA(Tyr) <=> AMP + Diphosphate + L-Tyrosyl-tRNA(Tyr) (R02918, EC 6.1.1.1). Catalysed by tyrosyl-tRNA synthetase: tyrS (LZC95_36200).
L-Arginine => L-Arginyl-tRNA(Arg). ATP + L-Arginine + tRNA(Arg) <=> AMP + Diphosphate + L-Arginyl-tRNA(Arg) (R03646, EC 6.1.1.19). Catalysed by arginyl-tRNA synthetase: argS (LZC95_01665), argS (LZC95_22945).
L-Asparagine => L-Asparaginyl-tRNA(Asn). ATP + L-Asparagine + tRNA(Asn) <=> AMP + Diphosphate + L-Asparaginyl-tRNA(Asn) (R03648, EC 6.1.1.22). Catalysed by asparaginyl-tRNA synthetase: asnS (LZC95_10595).
L-Asparaginyl-tRNA(Asn) => L-Aspartyl-tRNA(Asn). L-Asparaginyl-tRNA(Asn) + L-Glutamate + Orthophosphate + ADP <=> L-Aspartyl-tRNA(Asn) + L-Glutamine + ATP + H2O (R04212, EC 6.3.5.6). Catalysed by aspartyl-tRNA(Asn)/glutamyl-tRNA(Gln) amidotransferase subunit A: LZC95_02315, LZC95_32230; aspartyl-tRNA(Asn)/glutamyl-tRNA(Gln) amidotransferase subunit B: gatB (LZC95_10630); aspartyl-tRNA(Asn)/glutamyl-tRNA(Gln) amidotransferase subunit C: gatC (LZC95_16180).
L-Cysteine => L-Cysteinyl-tRNA(Cys). ATP + L-Cysteine + tRNA(Cys) <=> AMP + Diphosphate + L-Cysteinyl-tRNA(Cys) (R03650, EC 6.1.1.16). Catalysed by cysteinyl-tRNA synthetase: cysS (LZC95_00025); cysteinyl-tRNA synthetase, unknown class: LZC95_06305.
Glutaminyl-tRNA => L-Glutamyl-tRNA(Gln). Glutaminyl-tRNA + L-Glutamate + Orthophosphate + ADP <=> L-Glutamyl-tRNA(Gln) + L-Glutamine + ATP + H2O (R03905, EC 6.3.5.7). Catalysed by aspartyl-tRNA(Asn)/glutamyl-tRNA(Gln) amidotransferase subunit A: LZC95_02315, LZC95_32230; aspartyl-tRNA(Asn)/glutamyl-tRNA(Gln) amidotransferase subunit B: gatB; aspartyl-tRNA(Asn)/glutamyl-tRNA(Gln) amidotransferase subunit C: gatC.
Glycine => Glycyl-tRNA(Gly). ATP + Glycine + tRNA(Gly) <=> AMP + Diphosphate + Glycyl-tRNA(Gly) (R03654, EC 6.1.1.14). Catalysed by glycyl-tRNA synthetase beta chain: glyS (LZC95_08765).
L-Histidine => L-Histidyl-tRNA(His). ATP + L-Histidine + tRNA(His) <=> AMP + Diphosphate + L-Histidyl-tRNA(His) (R03655, EC 6.1.1.21). Catalysed by histidyl-tRNA synthetase: hisS (LZC95_18770).
L-Isoleucine => L-Isoleucyl-tRNA(Ile). ATP + L-Isoleucine + tRNA(Ile) <=> AMP + Diphosphate + L-Isoleucyl-tRNA(Ile) (R03656, EC 6.1.1.5). Catalysed by isoleucyl-tRNA synthetase: ileS (LZC95_16405).
L-Leucine => L-Leucyl-tRNA. ATP + L-Leucine + tRNA(Leu) <=> AMP + Diphosphate + L-Leucyl-tRNA (R03657, EC 6.1.1.4). Catalysed by leucyl-tRNA synthetase: leuS (LZC95_18675).
L-Lysine => L-Lysyl-tRNA. ATP + L-Lysine + tRNA(Lys) <=> AMP + Diphosphate + L-Lysyl-tRNA (R03658, EC 6.1.1.6). Catalysed by lysyl-tRNA synthetase, class II: LZC95_39085.
L-Methionine => L-Methionyl-tRNA. ATP + L-Methionine + tRNA(Met) <=> AMP + Diphosphate + L-Methionyl-tRNA (R03659, EC 6.1.1.10). Catalysed by methionyl-tRNA synthetase: LZC95_12075.
L-Phenylalanine => L-Phenylalanyl-tRNA(Phe). ATP + L-Phenylalanine + tRNA(Phe) <=> AMP + Diphosphate + L-Phenylalanyl-tRNA(Phe) (R03660, EC 6.1.1.20). Catalysed by phenylalanyl-tRNA synthetase alpha chain: pheS (LZC95_07345); phenylalanyl-tRNA synthetase beta chain: pheT (LZC95_07350).
L-Serine => L-Seryl-tRNA(Ser). ATP + L-Serine + tRNA(Ser) <=> AMP + Diphosphate + L-Seryl-tRNA(Ser) (R03662, EC 6.1.1.11). Catalysed by seryl-tRNA synthetase: serS (LZC95_38985).
L-Threonine => L-Threonyl-tRNA(Thr). ATP + L-Threonine + tRNA(Thr) <=> AMP + Diphosphate + L-Threonyl-tRNA(Thr) (R03663, EC 6.1.1.3). Catalysed by threonyl-tRNA synthetase: thrS (LZC95_06780).
L-Tryptophan => L-Tryptophanyl-tRNA(Trp). ATP + L-Tryptophan + tRNA(Trp) <=> AMP + Diphosphate + L-Tryptophanyl-tRNA(Trp) (R03664, EC 6.1.1.2). Catalysed by tryptophanyl-tRNA synthetase: trpS (LZC95_09420).
L-Aspartate => L-Aspartyl-tRNA(Asp). tRNA(Asp) + L-Aspartate + ATP <=> L-Aspartyl-tRNA(Asp) + Diphosphate + AMP (R05577, EC 6.1.1.12). Catalysed by aspartyl-tRNA synthetase: aspS (LZC95_46610).
L-Glutamate => L-Glutamyl-tRNA(Glu). tRNA(Glu) + L-Glutamate + ATP <=> L-Glutamyl-tRNA(Glu) + Diphosphate + AMP (R05578, EC 6.1.1.17). Catalysed by glutamyl-tRNA synthetase: gltX (LZC95_42135), gluQRS (LZC95_45400).
L-Serine => L-Seryl-tRNA(Sec). ATP + L-Serine + tRNA(Sec) <=> AMP + Diphosphate + L-Seryl-tRNA(Sec) (R08218, EC 6.1.1.11). Catalysed by seryl-tRNA synthetase: serS.

Other genes on the map
LZC95_38880: tRNA-Tyr [K14236]
